Folate Metabolism in Deinococcus marmoris DSM 12784
Subsystem of EMBL GEMs Deinococcus marmoris DSM 12784, a genome-scale metabolic model of Deinococcus marmoris DSM 12784. It holds 14 reactions and 13 genes.
The model file names no subsystems; reactions are grouped by the subsystem or pathway that their identifiers have in BiGG, VMH, KEGG or MetaCyc, so a group may be only a fragment of its pathway.

1. Glycolaldehyde dehydrogenase (GCALDD), EC 1.2.1.21
   Glycolaldehyde + H2O + Nicotinamide adenine dinucleotide → Glycolate + 2 H+ + Nicotinamide adenine dinucleotide - reduced  (cytosol)
   Genes: WP_051655649.1

2. 2-amino-4-hydroxy-6-hydroxymethyldihydropteridine diphosphokinase (HPPK)
   ATP + 2 Amino 4 hydroxy 6 hydroxymethyl 7 8 dihydropteridine → AMP + H+ + 2 Amino 4 hydroxy 6 hydroxymethyl 7 8 dihydropteridine diphosphate  (cytosol)
   Genes: WP_029483988.1

3. Dihydropteroate synthase (FOLD3), EC 2.5.1.15
   4-Aminobenzoate + 2 Amino 4 hydroxy 6 hydroxymethyl 7 8 dihydropteridine diphosphate → Dihydropteroate + Diphosphate  (cytosol)
   Genes: WP_029483988.1 or WP_081846167.1

4. Dihydrofolate reductase (DHFOR2)
   7,8-Dihydrofolate + Nicotinamide adenine dinucleotide phosphate ⇌ Nicotinamide adenine dinucleotide phosphate - reduced + Folate  (cytosol)
   Genes: WP_029482538.1

5. Folate reductase (FOLR2), EC 1.5.1.3
   Nicotinamide adenine dinucleotide phosphate - reduced + Folate → 7,8-Dihydrofolate + Nicotinamide adenine dinucleotide phosphate  (cytosol)
   Genes: WP_029482538.1

6. Aminomethyltransferase (FOMETRi), EC 2.1.2.10
   5-Formyltetrahydrofolate + H+ → H2O + 5,10-Methenyltetrahydrofolate  (cytosol)
   Genes: WP_029481139.1 or WP_029483926.1

7. Methenyltetrahydrofolate cyclohydrolase (MTHFC), EC 3.5.4.9
   H2O + 5,10-Methenyltetrahydrofolate ⇌ 10-Formyltetrahydrofolate + H+  (cytosol)
   Genes: WP_029479747.1 or WP_081846108.1

8. Formyltetrahydrofolate deformylase (FTHFD), EC 3.5.1.10
   10-Formyltetrahydrofolate + H2O → Formate + H+ + 5,6,7,8-Tetrahydrofolate  (cytosol)
   Genes: WP_029483674.1

9. Formate-tetrahydrofolate ligase (FTHFLi), EC 6.3.4.3
   ATP + Formate + 5,6,7,8-Tetrahydrofolate → 10-Formyltetrahydrofolate + ADP + Phosphate  (cytosol)
   Genes: WP_081846108.1

10. Glycine Cleavage System (GLYCL), EC 2.1.2.10
   Glycine + Nicotinamide adenine dinucleotide + 5,6,7,8-Tetrahydrofolate → CO2 + 5,10-Methylenetetrahydrofolate + Nicotinamide adenine dinucleotide - reduced + Ammonium  (cytosol)
   Genes: WP_029482741.1 and WP_029483924.1 and WP_029483925.1 and WP_029483926.1

11. Methylenetetrahydrofolate dehydrogenase (NADP) (MTHFD), EC 1.5.1.5
   5,10-Methylenetetrahydrofolate + Nicotinamide adenine dinucleotide phosphate ⇌ 5,10-Methenyltetrahydrofolate + Nicotinamide adenine dinucleotide phosphate - reduced  (cytosol)
   Genes: WP_029479747.1 or WP_081846108.1

12. Tetrahydrofolate aminomethyltransferase (THFAT), EC 2.1.2.10
   H2O + 5,10-Methenyltetrahydrofolate → 5-Formyltetrahydrofolate + H+  (cytosol)
   Genes: WP_029484420.1

13. 5-Formyltetrahydrofolate (GLUFT), EC 2.1.2.5
   5-Formyltetrahydrofolate + L-Glutamate + H+ → 5,6,7,8-Tetrahydrofolate + N-Formyl-L-glutamate  (cytosol)

14. Methylenetetrahydrofolate dehydrogenase  NAD (MTHFD2i), EC 1.5.1.15
   5,10-Methylenetetrahydrofolate + Nicotinamide adenine dinucleotide → 5,10-Methenyltetrahydrofolate + Nicotinamide adenine dinucleotide - reduced  (cytosol)
   Genes: WP_029479747.1 or WP_081846108.1